L-lysine biosynthesis via DAP pathway in Terribacillus halophilus

Class: Amino-acid biosynthesis. Proteins placed by automatic annotation (unreviewed entries).

Sub-pathway: (S)-tetrahydrodipicolinate from L-aspartate
Step 1 of 4: aspartate kinase (EC 2.7.2.4). Genes: SAMN05421663_103139 (A0A1G6N2U6), SAMN05421663_1114 (A0A1G6UUV3)
  L-aspartate + ATP = 4-phospho-L-aspartate + ADP [RHEA:23776]
Step 2 of 4: aspartate-semialdehyde dehydrogenase (EC 1.2.1.11). Genes: asd (SAMN05421663_103140, A0A1G6N1B8)
  L-aspartate 4-semialdehyde + phosphate + NADP(+) = 4-phospho-L-aspartate + NADPH + H(+) [RHEA:24284]
Step 3 of 4: 4-hydroxy-tetrahydrodipicolinate synthase (EC 4.3.3.7). Genes: dapA (SAMN05421663_103138, A0A1G6N2R6), dapA (SAMN05421663_10820, A0A1G6T2Z1)
  L-aspartate 4-semialdehyde + pyruvate = (2S,4S)-4-hydroxy-2,3,4,5-tetrahydrodipicolinate + H2O + H(+) [RHEA:34171]
Step 4 of 4: 4-hydroxy-tetrahydrodipicolinate reductase (EC 1.17.1.8). Genes: dapB (SAMN05421663_111107, A0A1G6V3Y6)
  (S)-2,3,4,5-tetrahydrodipicolinate + NAD(+) + H2O = (2S,4S)-4-hydroxy-2,3,4,5-tetrahydrodipicolinate + NADH + H(+) [RHEA:35323]
  (S)-2,3,4,5-tetrahydrodipicolinate + NADP(+) + H2O = (2S,4S)-4-hydroxy-2,3,4,5-tetrahydrodipicolinate + NADPH + H(+) [RHEA:35331]

Sub-pathway: LL-2,6-diaminopimelate from (S)-tetrahydrodipicolinate (acetylase route)
Step 1 of 3: tetrahydrodipicolinate N-acetyltransferase (EC 2.3.1.89). Genes: dapH (SAMN05421663_103358, A0A1G6NNZ8)
  (S)-2,3,4,5-tetrahydrodipicolinate + acetyl-CoA + H2O = L-2-acetamido-6-oxoheptanedioate + CoA [RHEA:13085]
Step 3 of 3: N-acetyldiaminopimelate deacetylase (EC 3.5.1.47). Genes: SAMN05421663_103357 (A0A1G6NLN0)
  N-acetyl-(2S,6S)-2,6-diaminopimelate + H2O = (2S,6S)-2,6-diaminopimelate + acetate [RHEA:20405]

Sub-pathway: DL-2,6-diaminopimelate from LL-2,6-diaminopimelate
Step 1 of 1: diaminopimelate epimerase (EC 5.1.1.7). Genes: dapF (SAMN05421663_101626, A0A1G6JL91)
  (2S,6S)-2,6-diaminopimelate = meso-2,6-diaminopimelate [RHEA:15393]

Sub-pathway: L-lysine from DL-2,6-diaminopimelate
Step 1 of 1: diaminopimelate decarboxylase (EC 4.1.1.20). Genes: lysA (SAMN05421663_11146, A0A1G6UX88)
  meso-2,6-diaminopimelate + H(+) = L-lysine + CO2 [RHEA:15101]
